Pathway: Benzoate degradation - Oceanirhabdus sp. W0125-5
KEGG pathway ocw00362
Organism: Oceanirhabdus sp. W0125-5 (Prokaryotes > Bacteria > Clostridia > Oceanirhabdus)
The steps and any description are KEGG's general ones. This genome's genes are matched to them by orthology.
Only part of this genome's gene assignments is listed here.
Class: Metabolism > Xenobiotics biodegradation and metabolism

[Reactions]
(S)-3-Hydroxybutanoyl-CoA => Acetoacetyl-CoA. (S)-3-Hydroxybutanoyl-CoA + NADP+ <=> Acetoacetyl-CoA + NADPH + H+ (R01976, EC 1.1.1.157). Catalysed by 3-hydroxybutyryl-CoA dehydrogenase: OW730_07335.
Acetoacetyl-CoA => Acetyl-CoA. 2 Acetyl-CoA <=> CoA + Acetoacetyl-CoA (R00238, EC 2.3.1.9). Catalysed by acetyl-CoA C-acetyltransferase: OW730_06875, OW730_16110.
Glutaconyl-1-CoA => Crotonoyl-CoA. Glutaconyl-1-CoA <=> Crotonoyl-CoA + CO2 (R03028, EC 1.3.8.6, 7.2.4.5). Catalysed by carboxybiotin decarboxylase: OW730_04050, OW730_25875; glutaconyl-CoA/methylmalonyl-CoA decarboxylase subunit gamma: OW730_04045, OW730_25880.
